# Protein biosynthesis > organelle machinery > plastidial ribosome biogenesis > large ribosomal subunit proteome > component uL24c

Organism: Arabidopsis thaliana
Source: MapMan bin assignment (MapMan store resource 532)

Genes assigned to this bin (1):
- RPL24 (Translation protein SH3-like family protein)

Identifier: 17.6.2.2.22
Parent bin: Protein biosynthesis > organelle machinery > plastidial ribosome biogenesis > large ribosomal subunit proteome
